Glycine and Serine Metabolism in Corynebacterium mustelae DSM 45274
Subsystem of EMBL GEMs Corynebacterium mustelae DSM 45274, a genome-scale metabolic model of Corynebacterium mustelae DSM 45274. It holds 8 reactions and 9 genes.
The model file names no subsystems; reactions are grouped by the subsystem or pathway that their identifiers have in BiGG, VMH, KEGG or MetaCyc, so a group may be only a fragment of its pathway.

reaction | equation | compartment | EC | gene rule | PMID
DSERDHr: D-serine dehydrogenase | NADP+ + D-Serine ⇌ 2-Aminomalonate semialdehyde + H+ + NADPH | cytosol | - | WP_047260874.1 | -
LSERDHr: L-serine dehydrogenase | NADP+ + L-Serine ⇌ 2-Aminomalonate semialdehyde + H+ + NADPH | cytosol | 1.1.1.276 | WP_047260874.1 | -
GLYCK2: Glycerate kinase | ATP + (R)-Glycerate → D-Glycerate 2-phosphate + ADP + H+ | cytosol | 2.7.1.31 | WP_047261761.1 | -
PGCD: Phosphoglycerate dehydrogenase | 3-Phospho-D-glycerate + NAD+ → 3-Phosphohydroxypyruvate + H+ + NADH | cytosol | 1.1.1.95 | WP_047261897.1 | -
PSERT: Phosphoserine transaminase | 3-Phosphohydroxypyruvate + L-Glutamate → 2-Oxoglutarate + O-Phospho-L-serine | cytosol | 2.6.1.52 | WP_047261523.1 | -
PSP_L: Phosphoserine phosphatase (L-serine) | H2O + O-Phospho-L-serine → Phosphate + L-Serine | cytosol | 3.1.3.3 | WP_047261057.1 or WP_047262099.1 or WP_047262775.1 | -
GHMT2r: Glycine hydroxymethyltransferase, reversible | L-Serine + 5,6,7,8-Tetrahydrofolate ⇌ Glycine + H2O + 5,10-Methylenetetrahydrofolate | cytosol | 2.1.2.1 | WP_047261661.1 | -
SERD_L: L-serine deaminase | L-Serine → Ammonium + Pyruvate | cytosol | 4.3.1.19 | WP_047262634.1 | -